Lysine metabolism in Thiothrix nivea DSM 5205
Subsystem of EMBL GEMs Thiothrix nivea DSM 5205, a genome-scale metabolic model of Thiothrix nivea DSM 5205. It holds 6 reactions and 3 genes.
The model file names no subsystems; reactions are grouped by the subsystem or pathway that their identifiers have in BiGG, VMH, KEGG or MetaCyc, so a group may be only a fragment of its pathway.

reaction | equation | compartment | EC | gene rule | PMID
Lysine oxygenase | L-Lysine + O2 → CO2 + H+ + H2O + 5-Aminopentanamide | cytosol | 1.13.12.2 | - | -
APENTAMAH | H2O + 5-Aminopentanamide → 5-Aminopentanoate + Ammonia | cytosol | 3.5.1.30 | - | -
5-aminopentanoate:2-oxoglutarate aminotransferase | 2-Oxoglutarate + 5-Aminopentanoate ⇌ L-Glutamate + 5-Oxopentanoate | cytosol | 2.6.1.48 | - | -
Glutarate-semialdehyde:NAD+ oxidoreductase | H2O + NAD+ + 5-Oxopentanoate → 2 H+ + NADH + Glutarate | cytosol | 1.2.1.20 | WP_002710041.1 or WP_081485856.1 | -
Glutaryl-CoA synthetase | ATP + CoA + Glutarate → ADP + Phosphate + Glutaryl-CoA | cytosol | 6.2.1.6 | WP_002706977.1 | -
Glutaryl-CoA dehydrogenase (citosol) | FAD + H+ + Glutaryl-CoA → Crotonoyl-CoA + CO2 + FADH2 | cytosol | 1.3.99.7 | - | -

Genes: WP_002706977.1, WP_002710041.1, WP_081485856.1